MapMan bin: Cellular respiration > oxidative phosphorylation > ATP synthase complex > peripheral MF1 subcomplex > subunit delta_
Species: Solanum lycopersicum
Database: MapMan bin assignment (PLAZA 5.0)
Identifier: 2.4.6.2.5
Parent bin: Cellular respiration > oxidative phosphorylation > ATP synthase complex > peripheral MF1 subcomplex

Genes assigned to this bin (2):
- LOC101248556 (ATP synthase subunit delta', mitochondrial)
- Solyc06g048430.4
